# Chlorocyclohexane and chlorobenzene degradation - Leclercia sp. W17
KEGG pathway lee00361
Organism: Leclercia sp. W17 (Prokaryotes > Bacteria > Enterobacteria > Leclercia)
Projected from a reference pathway through KEGG orthologs, so not all of it need apply to this organism.
Class: Metabolism > Xenobiotics biodegradation and metabolism

## Reactions
  2,5-Dichloro-carboxymethylenebut-2-en-4-olide => 2,5-Dichloro-4-oxohex-2-enedioate. 2,5-Dichloro-carboxymethylenebut-2-en-4-olide + H2O <=> 2,5-Dichloro-4-oxohex-2-enedioate (R06835, EC 3.1.1.45). Catalysed by carboxymethylenebutenolidase: DVA44_22625.
  Chloroacetic acid => Glycolate. Chloroacetic acid + H2O <=> Glycolate + Hydrochloric acid (R05287, EC 3.8.1.3). Catalysed by haloacetate dehalogenase: DVA44_13140.
  cis-2-Chloro-4-carboxymethylenebut-2-en-1,4-olide => 2-Chloromaleylacetate. cis-2-Chloro-4-carboxymethylenebut-2-en-1,4-olide + H2O <=> 2-Chloromaleylacetate (R05511, EC 3.1.1.45). Catalysed by carboxymethylenebutenolidase: DVA44_22625.
  trans-4-Carboxymethylenebut-2-en-4-olide => 2-Maleylacetate. trans-4-Carboxymethylenebut-2-en-4-olide + H2O <=> 2-Maleylacetate (R06838, EC 3.1.1.45). Catalysed by carboxymethylenebutenolidase: DVA44_22625.
  4-Chlorocatechol => 3-Chloro-cis,cis-muconate. 4-Chlorocatechol + Oxygen <=> 3-Chloro-cis,cis-muconate (R04258, EC 1.13.11.1). Catalysed by catechol 1,2-dioxygenase: catA (DVA44_09700).
  cis-4-Carboxymethylenebut-2-en-4-olide => 2-Maleylacetate. cis-4-Carboxymethylenebut-2-en-4-olide + H2O <=> 2-Maleylacetate (R03893, EC 3.1.1.45). Catalysed by carboxymethylenebutenolidase: DVA44_22625.
  3-Chloro-cis,cis-muconate => Protoanemonin. 3-Chloro-cis,cis-muconate <=> Protoanemonin + Hydrochloric acid + CO2 (R05390, EC 5.5.1.1). Catalysed by muconate cycloisomerase: DVA44_09690.
  Protoanemonin => cis-Acetylacrylate. Protoanemonin + H2O <=> cis-Acetylacrylate (R05510, EC 3.1.1.45). Catalysed by carboxymethylenebutenolidase: DVA44_22625.
  Tetrachlorocatechol => Tetrachloro-cis,cis-muconate. Tetrachlorocatechol + Oxygen <=> Tetrachloro-cis,cis-muconate (R09134, EC 1.13.11.1). Catalysed by catechol 1,2-dioxygenase: catA.
  2,3,5-Trichlorodienelactone => 2,3,5-Trichloromaleylacetate. 2,3,5-Trichlorodienelactone + H2O <=> 2,3,5-Trichloromaleylacetate (R09136, EC 3.1.1.45). Catalysed by carboxymethylenebutenolidase: DVA44_22625.

## Compounds on the reference map, across all species
CO2; Succinate; Catechol; Phenol; Glycolate; Hydroquinone; 2-Hydroxymuconate semialdehyde; Benzene; 4-Chlorophenol; 2-Maleylacetate; 4-Chlorocatechol; Pentachlorophenol; 2,4-Dichlorophenol; Benzene-1,2,4-triol; 3,5-Dichlorocatechol; Tetrachlorohydroquinone; 2-Chloro-cis,cis-muconate; 3-Chloro-cis,cis-muconate; 2,4-Dichlorophenoxyacetate; 2,4-Dichloro-cis,cis-muconate; cis-1,2-Dihydrobenzene-1,2-diol; cis-4-Carboxymethylenebut-2-en-4-olide; 2-Chloro-2,5-dihydro-5-oxofuran-2-acetate; cis-2-Chloro-4-carboxymethylenebut-2-en-1,4-olide; trans-2-Chloro-4-carboxymethylenebut-2-en-1,4-olide; 3-Chlorocatechol; 6-Chlorobenzene-1,2,4-triol; 2-Chloromaleylacetate; 1,2,4-Trichlorobenzene; gamma-Pentachlorocyclohexene; 1,3,4,6-Tetrachloro-1,4-cyclohexadiene; 2,4,5-Trichloro-2,5-cyclohexadiene-1-ol; 2,5-Dichloro-2,5-cyclohexadiene-1,4-diol; 2,5-Dichlorohydroquinone; Chlorohydroquinone; 2,5-Dichlorophenol; cis,cis-4-Hydroxymuconic semialdehyde; Chloroacetic acid; beta-1,2,3,4,5,6-Hexachlorocyclohexane; delta-3,4,5,6-Tetrachlorocyclohexene; Chlorobenzene; Lindane; 4-Chlorophenoxyacetate; 5-Chloro-2-hydroxymuconic semialdehyde; Protoanemonin; cis-Acetylacrylate; 1,4-Dichlorobenzene; 3,6-Dichloro-cis-1,2-dihydroxycyclohexa-3,5-diene; 3,6-Dichlorocatechol; 2,5-Dichloro-cis,cis-muconate; 2,6-Dichlorophenol; 2,6-Dichlorohydroquinone; 2,4,6-Trichlorophenol; 2,3,6-Trichlorohydroquinone; 2,4,5-Trichlorophenoxyacetic acid; 2,4,5-Trichlorophenol; 5-Chloro-1,2,4-trihydroxybenzene; 2-Hydroxy-1,4-benzoquinone; 5,6-Dichloro-1,3-cyclohexadiene; 3,4,6-Trichlorocatechol; 3,4,6-Trichloro-cis-1,2-dihydroxycyclohexa-3,5-diene; 2,3,5-Trichloro-cis,cis-muconate; 2,5-Dichloro-carboxymethylenebut-2-en-4-olide; 2,5-Dichloro-4-oxohex-2-enedioate; 2-Chloro-3-oxoadipate; 3-Chloro-cis-1,2-dihydroxycyclohexa-3,5-diene; trans-4-Carboxymethylenebut-2-en-4-olide; 2,4-Dichloroaniline; 4-Chloroaniline; beta-2,3,4,5,6-Pentachlorocyclohexanol; beta-2,3,5,6-Tetrachloro-1,4-cyclohexanediol; 3-Chloro-2-hydroxymuconic semialdehyde; 1,2,3,4-Tetrachlorobenzene; cis-Chlorobenzene dihydrodiol; Tetrachlorocatechol; Tetrachloro-cis,cis-muconate; 2,3,5-Trichlorodienelactone; 2,3,5-Trichloromaleylacetate; 2,4-Dichloro-3-oxoadipate; Chloranil; 2,6-Dichloro-p-benzoquinone; 2,5-Dichloro-p-benzoquinone; 5-Chloro-2-hydroxy-p-benzoquinone

## Related pathways
  Citrate cycle (TCA cycle); Benzoate degradation; Glyoxylate and dicarboxylate metabolism
